L-lysine biosynthesis via DAP pathway in Flavobacterium franklandianum

Class: Amino-acid biosynthesis. Proteins placed by automatic annotation (unreviewed entries).

Sub-pathway: (S)-tetrahydrodipicolinate from L-aspartate
Step 1 of 4: aspartate kinase (EC 2.7.2.4). Genes: FNW17_01965 (A0A553CTX2)
  L-aspartate + ATP = 4-phospho-L-aspartate + ADP [RHEA:23776]
Step 1 of 4: aspartate kinase (EC 2.7.2.4); homoserine dehydrogenase (EC 1.1.1.3). Genes: thrA (FNW17_06030, A0A553CP37)
  L-aspartate + ATP = 4-phospho-L-aspartate + ADP [RHEA:23776]
  L-homoserine + NAD(+) = L-aspartate 4-semialdehyde + NADH + H(+) [RHEA:15757]
  L-homoserine + NADP(+) = L-aspartate 4-semialdehyde + NADPH + H(+) [RHEA:15761]
Step 1 of 4: aspartate kinase (EC 2.7.2.4); homoserine dehydrogenase (EC 1.1.1.3). Genes: thrA (FNW17_09030, A0A553CKQ3)
  L-aspartate + ATP = 4-phospho-L-aspartate + ADP [RHEA:23776]
  L-homoserine + NADP(+) = L-aspartate 4-semialdehyde + NADPH + H(+) [RHEA:15761]
  L-homoserine + NAD(+) = L-aspartate 4-semialdehyde + NADH + H(+) [RHEA:15757]
Step 2 of 4: aspartate-semialdehyde dehydrogenase (EC 1.2.1.11). Genes: asd (FNW17_01695, A0A553CTT8)
  L-aspartate 4-semialdehyde + phosphate + NADP(+) = 4-phospho-L-aspartate + NADPH + H(+) [RHEA:24284]
Step 3 of 4: 4-hydroxy-tetrahydrodipicolinate synthase (EC 4.3.3.7). Genes: dapA (FNW17_11670, A0A553CJ27)
  L-aspartate 4-semialdehyde + pyruvate = (2S,4S)-4-hydroxy-2,3,4,5-tetrahydrodipicolinate + H2O + H(+) [RHEA:34171]
Step 4 of 4: 4-hydroxy-tetrahydrodipicolinate reductase (EC 1.17.1.8). Genes: dapB (FNW17_10530, A0A553CJY4)
  (S)-2,3,4,5-tetrahydrodipicolinate + NADP(+) + H2O = (2S,4S)-4-hydroxy-2,3,4,5-tetrahydrodipicolinate + NADPH + H(+) [RHEA:35331]
  (S)-2,3,4,5-tetrahydrodipicolinate + NAD(+) + H2O = (2S,4S)-4-hydroxy-2,3,4,5-tetrahydrodipicolinate + NADH + H(+) [RHEA:35323]

Sub-pathway: DL-2,6-diaminopimelate from LL-2,6-diaminopimelate
Step 1 of 1: diaminopimelate epimerase (EC 5.1.1.7). Genes: dapF (FNW17_04125, A0A553CRE1)
  (2S,6S)-2,6-diaminopimelate = meso-2,6-diaminopimelate [RHEA:15393]

Sub-pathway: L-lysine from DL-2,6-diaminopimelate
Step 1 of 1: diaminopimelate decarboxylase (EC 4.1.1.20). Genes: lysA (FNW17_04880, A0A553CNA4)
  meso-2,6-diaminopimelate + H(+) = L-lysine + CO2 [RHEA:15101]
